Organism: Erigeron canadensis
Source: MapMan bin assignment (PLAZA 5.0)

N-acetylglucosamine transferase complex (8):
ECA234G1071, ECA234G1894, ECA236G4835, ECA238G2846, ECA240G2496, ECA246G3700, ECA248G3328, ECA248G3543

N-acetylglucosaminyl-phosphatidylinositol de-N-acetylase (2):
ECA233G0879, ECA236G3170

Mannosyltransferase-I complex (2):
ECA240G3480, ECA240G3323

Mannosyltransferase-II (1):
ECA238G0198

Mannosyltransferase-III (1):
ECA240G3021

Phosphoethanolamine transferase-I (1):
ECA232G1242

Phosphoethanolamine transferase-II (1):
ECA232G4560

Phosphodiesterase (1):
ECA233G6037

MapMan bin: Protein modification > lipidation > glycophosphatidylinositol (GPI) anchor addition > GPI pre-assembly
Identifier: 18.3.4.1
Parent bin: Protein modification > lipidation > glycophosphatidylinositol (GPI) anchor addition
Child terms with annotated genes: Protein modification > lipidation > glycophosphatidylinositol (GPI) anchor addition > GPI pre-assembly > GPI N-acetylglucosamine transferase complex (8); Protein modification > lipidation > glycophosphatidylinositol (GPI) anchor addition > GPI pre-assembly > N-acetylglucosaminyl-phosphatidylinositol de-N-acetylase (PIG-L) (2); Protein modification > lipidation > glycophosphatidylinositol (GPI) anchor addition > GPI pre-assembly > mannosyltransferase-I complex (2); Protein modification > lipidation > glycophosphatidylinositol (GPI) anchor addition > GPI pre-assembly > mannosyltransferase-II (PIG-V) (1); Protein modification > lipidation > glycophosphatidylinositol (GPI) anchor addition > GPI pre-assembly > mannosyltransferase-III (PIG-B) (1); Protein modification > lipidation > glycophosphatidylinositol (GPI) anchor addition > GPI pre-assembly > phosphoethanolamine transferase-I (PIG-N) (1); Protein modification > lipidation > glycophosphatidylinositol (GPI) anchor addition > GPI pre-assembly > phosphoethanolamine transferase-II (PIG-F) (1); Protein modification > lipidation > glycophosphatidylinositol (GPI) anchor addition > GPI pre-assembly > phosphodiesterase (PIG-O) (1)
